Carbohydrate-active enzymes of one genome, by CAZy family (locus or protein name [GenBank protein]).
Glycoside Hydrolases (GH) in 28 proteins; GlycosylTransferases (GT) in 39 proteins; Polysaccharide Lyases (PL) in 1 proteins; Carbohydrate Esterases (CE) in 2 proteins; Carbohydrate-Binding Modules (CBM) in 11 proteins

GH1
  PGB26_02700 [WCD93207.1]
  PGB26_04145 [WCD94004.1]
GH3
  PGB26_08535 [WCD91737.1]
  PGB26_09700 [WCD91950.1]
  PGB26_05385 [WCD93718.1]
GH6
  PGB26_00975 [WCD92883.1]
GH13
  PGB26_04365 [WCD93525.1]
  PGB26_04595 (TreS) [WCD93568.1]
  PGB26_11305 [WCD92236.1]
  PGB26_02765 [WCD93219.1]
  PGB26_01740 (TreY) [WCD93025.1]
GH13+CBM48+GH13
  PGB26_05410 (PulA) [WCD93723.1]
GH15
  PGB26_04865 [WCD93619.1]
GH33
  PGB26_02070 [WCD93087.1]
GH33+CBM5
  PGB26_02900 [WCD93244.1]
GH38
  PGB26_05010 [WCD93647.1]
GH43+CBM91
  PGB26_05390 [WCD93719.1]
GH65
  PGB26_06860 [WCD91432.1]
  PGB26_04575 [WCD93564.1]
GH127
  PGB26_07930 [WCD91621.1]
GH154
  PGB26_05205 [WCD93683.1]
GH184
  PGB26_06840 [WCD93996.1]
GT1
  PGB26_10305 [WCD92061.1]
  PGB26_04005 [WCD93458.1]
GT2
  PGB26_13360 [WCD92611.1]
  PGB26_01115 [WCD92908.1]
  PGB26_02865 [WCD93237.1]
  PGB26_12925 [WCD92533.1]
  PGB26_12990 [WCD92545.1]
  PGB26_12955 [WCD94091.1]
  PGB26_12970 [WCD92541.1]
  PGB26_11115 [WCD92202.1]
  PGB26_00985 [WCD94116.1]
  PGB26_12895 [WCD92527.1]
  PGB26_04070 [WCD93471.1]
  PGB26_01110 [WCD92907.1]
  PGB26_12985 [WCD92544.1]
  PGB26_13060 [WCD94094.1]
  PGB26_02270 [WCD93122.1]
  PGB26_12965 (fragment) [WCD92540.1]
GT4
  PGB26_01040 [WCD92895.1]
  PGB26_01165 [WCD92918.1]
  PGB26_01150 [WCD92915.1]
  PGB26_12980 [WCD92543.1]
  PGB26_02885 [WCD93241.1]
  PGB26_01055 [WCD92898.1]
  PGB26_01045 [WCD92896.1]
  PGB26_04720 [WCD93592.1]
  PGB26_10310 [WCD92062.1]
  PGB26_05110 [WCD93667.1]
  PGB26_10045 (GlgA) [WCD92016.1]
GT20
  PGB26_11875 [WCD92343.1]
GT26
  PGB26_01100 [WCD92905.1]
GT28
  PGB26_09220 [WCD91861.1]
GT39
  PGB26_08115 [WCD91656.1]
GT51
  PGB26_06915 [WCD91440.1]
GT119
  PGB26_03755 [WCD93411.1]
  PGB26_09215 (FtsW) [WCD91860.1]
GTnc
  PGB26_02895 [WCD93243.1]
  PGB26_12875 [WCD92523.1]
  PGB26_13015 [WCD92550.1]
PL8
  PGB26_09015 [WCD91821.1]
CE7
  PGB26_03620 [WCD93386.1]
CE9
  PGB26_00400 [WCD92771.1]
CBM22+GH43+CBM6
  PGB26_05295 [WCD93701.1]
CBM48+GH13
  PGB26_11310 (GlgB) [WCD92237.1]
  PGB26_01735 (GlgX) [WCD93024.1]
  PGB26_01745 (TreZ) [WCD93026.1]
  PGB26_11300 (GlgX) [WCD92235.1]
CBM50
  PGB26_08665 [WCD94038.1]
CBM50+CBM50+CBM50+GH184
  PGB26_09160 [WCD91850.1]

The entry described above is Microbacterium sp. nov. GSS16.